Malonyl-CoA biosynthesis in Maioricimonas rarisocia

Class: Lipid metabolism. Proteins placed by automatic annotation (unreviewed entries).

Sub-pathway: malonyl-CoA from acetyl-CoA
Step 1 of 1: biotin carboxylase (EC 6.3.4.14). Genes: accC (Mal4_28790, A0A517Z7T1)
  N(6)-biotinyl-L-lysyl-[protein] + hydrogencarbonate + ATP = N(6)-carboxybiotinyl-L-lysyl-[protein] + ADP + phosphate + H(+) [RHEA:13501]
Step 1 of 1: acetyl-CoA carboxytransferase (EC 2.1.3.15). Genes: accD (Mal4_10440, A0A517Z2P6), accA (Mal4_13600, A0A517Z3R0)
  N(6)-carboxybiotinyl-L-lysyl-[protein] + acetyl-CoA = N(6)-biotinyl-L-lysyl-[protein] + malonyl-CoA [RHEA:54728]
